# Pinene, camphor and geraniol degradation - Pirellulimonas nuda
KEGG pathway pnd00907
Organism: Pirellulimonas nuda (Prokaryotes > Bacteria > Planctomycetota > Pirellulimonas)
Derived from the reference map by orthology, which does not show that the pathway is active here.
Class: Metabolism > Metabolism of terpenoids and polyketides

Reactions
* Geraniol => Geranial. Geraniol + NADP+ <=> Geranial + NADPH + H+ (R03581, EC 1.1.1.183). Catalysed by alcohol/geraniol dehydrogenase (NADP+): ahr (Pla175_24310).
* 7-Methyl-3-oxo-6-octenoyl-CoA => 5-Methylhex-4-enoyl-CoA. 7-Methyl-3-oxo-6-octenoyl-CoA + CoA <=> 5-Methylhex-4-enoyl-CoA + Acetyl-CoA (R08091, EC 2.3.1.16). Catalysed by acetyl-CoA acyltransferase: fadA (Pla175_47410).
* (2E)-5-Methylhexa-2,4-dienoyl-CoA => 3-Hydroxy-5-methylhex-4-enoyl-CoA. (2E)-5-Methylhexa-2,4-dienoyl-CoA + H2O <=> 3-Hydroxy-5-methylhex-4-enoyl-CoA (R08093, EC 4.2.1.17). Catalysed by 3-hydroxyacyl-CoA dehydrogenase / enoyl-CoA hydratase / 3-hydroxybutyryl-CoA epimerase / enoyl-CoA isomerase: fadB (Pla175_50240).
* 3-Hydroxy-5-methylhex-4-enoyl-CoA => 5-Methyl-3-oxo-4-hexenoyl-CoA. 3-Hydroxy-5-methylhex-4-enoyl-CoA + NAD+ <=> 5-Methyl-3-oxo-4-hexenoyl-CoA + NADH + H+ (R08094, EC 1.1.1.35). Catalysed by 3-hydroxyacyl-CoA dehydrogenase / enoyl-CoA hydratase / 3-hydroxybutyryl-CoA epimerase / enoyl-CoA isomerase: fadB.
* 5-Methyl-3-oxo-4-hexenoyl-CoA => 3-Methylcrotonyl-CoA. 5-Methyl-3-oxo-4-hexenoyl-CoA + CoA <=> 3-Methylcrotonyl-CoA + Acetyl-CoA (R08095, EC 2.3.1.16). Catalysed by acetyl-CoA acyltransferase: fadA.
* cis-2-Methyl-5-isopropylhexa-2,5-dienoyl-CoA => 3-Hydroxy-2,6-dimethyl-5-methylene-heptanoyl-CoA. cis-2-Methyl-5-isopropylhexa-2,5-dienoyl-CoA + H2O <=> 3-Hydroxy-2,6-dimethyl-5-methylene-heptanoyl-CoA (R06411, EC 4.2.1.17). Catalysed by 3-hydroxyacyl-CoA dehydrogenase / enoyl-CoA hydratase / 3-hydroxybutyryl-CoA epimerase / enoyl-CoA isomerase: fadB.
* trans-2-Methyl-5-isopropylhexa-2,5-dienoyl-CoA => 3-Hydroxy-2,6-dimethyl-5-methylene-heptanoyl-CoA. trans-2-Methyl-5-isopropylhexa-2,5-dienoyl-CoA + H2O <=> 3-Hydroxy-2,6-dimethyl-5-methylene-heptanoyl-CoA (R06412, EC 4.2.1.17). Catalysed by 3-hydroxyacyl-CoA dehydrogenase / enoyl-CoA hydratase / 3-hydroxybutyryl-CoA epimerase / enoyl-CoA isomerase: fadB.
* Nerol => cis-Citral. Nerol + NADP+ <=> cis-Citral + NADPH + H+ (R08083, EC 1.1.1.183). Catalysed by alcohol/geraniol dehydrogenase (NADP+): ahr.
